EMBL GEMs Kitasatospora cheerisanensis KCTC 2395: Pentose and glucuronate interconversions
Organism: Kitasatospora cheerisanensis KCTC 2395
3 reactions and 3 genes.
The model file names no subsystems; reactions are grouped by the subsystem or pathway that their identifiers have in BiGG, VMH, KEGG or MetaCyc, so a group may be only a fragment of its pathway.

reaction | equation | compartment | EC | gene rule | PMID
Ribitol transport in via proton symporter | H+ [extracellular space] + Ribitol [extracellular space] -> H+ [cytosol] + Ribitol [cytosol] | several | - | - | -
Ribitol dehydrogenase | NAD+ + Ribitol <-> H+ + NADH + D-Ribulose | cytosol | 1.1.1.56 | WP_035864070.1 or WP_035868151.1 | -
RBK Dr | ATP + D-Ribulose -> ADP + H+ + D-Ribulose 5-phosphate | cytosol | 2.7.1.16, 2.7.1.47 | WP_035858803.1 | -

Genes: WP_035858803.1, WP_035864070.1, WP_035868151.1